Guanine degradation in Massilia timonae CCUG 45783

Class: Purine metabolism. Proteins placed by automatic annotation (unreviewed entries).

Sub-pathway: xanthine from guanine
Step 1 of 1: guanine deaminase (EC 3.5.4.3). Genes: HMPREF9710_03374 (K9D9Z3)
  guanine + H2O + H(+) = xanthine + NH4(+) [RHEA:14665]
